Pathway: Various types of N-glycan biosynthesis - Anopheles nili
KEGG pathway anil00513
Organism: Anopheles nili (Eukaryotes > Animals > Insects > Diptera)
The steps and any description are KEGG's general ones. This genome's genes are matched to them by orthology.
Only part of this genome's gene assignments is listed here.
Class: Metabolism > Glycan biosynthesis and metabolism

[Reactions]
* (Glc)3 (GlcNAc)2 (Man)9 (PP-Dol)1 + Protein asparagine => Dolichyl diphosphate + (Glc)3 (GlcNAc)2 (Man)9 (Asn)1. Protein asparagine + G00008 <=> Dolichyl diphosphate + G00009 (R05976, EC 2.4.99.18). Catalysed by dolichyl-diphosphooligosaccharide---protein glycosyltransferase subunit 4: 128726284; dolichyl-diphosphooligosaccharide---protein glycosyltransferase: Stt3B (128730921); dolichyl-diphosphooligosaccharide---protein glycosyltransferase subunit 1 (ribophorin I): 128722932; dolichyl-diphosphooligosaccharide---protein glycosyltransferase subunit 2 (ribophorin II): OstDelta (128725708); dolichyl-diphosphooligosaccharide---protein glycosyltransferase subunit DAD1/OST2: Dad1 (128725159); dolichyl-diphosphooligosaccharide---protein glycosyltransferase subunit DDOST/WBP1: Ost48 (128724691); dolichyl-diphosphooligosaccharide---protein glycosyltransferase subunit MAGT1/TUSC3: Ostgamma (128723217); oligosaccharyltransferase complex subunit OSTC: 128726938; transmembrane protein 258: kud (128725678); dolichyl-diphosphooligosaccharide--protein glycosyltransferase subunit KCP2: 128731311.
* (GlcNAc)2 (Man)9 (Asn)1 => (GlcNAc)2 (Man)8 (Asn)1. H2O + G00011 <=> D-Mannose + G10694 (R06722, EC 3.2.1.209). Catalysed by endoplasmic reticulum Man9GlcNAc2 1,2-alpha-mannosidase: alpha-Man-Ib (128730830).
* (GlcNAc)2 (Man)8 (Asn)1 => (GlcNAc)2 (Man)5 (Asn)1. G10694 + 3 H2O <=> G00012 + 3 D-Mannose (R12479, EC 3.2.1.113). Catalysed by mannosyl-oligosaccharide alpha-1,2-mannosidase: alpha-Man-Ia (128729123).
* (GlcNAc)2 (Man)5 (Asn)1 => (GlcNAc)3 (Man)5 (Asn)1. UDP-N-acetyl-D-glucosamine + G00012 <=> UDP + G00013 (R05983, EC 2.4.1.101). Catalysed by alpha-1,3-mannosyl-glycoprotein beta-1,2-N-acetylglucosaminyltransferase: 128725606.
* (GlcNAc)3 (Man)5 (Asn)1 => (GlcNAc)3 (Man)3 (Asn)1. G00013 + 2 H2O <=> G00014 + 2 alpha-D-Mannose (R05984, EC 3.2.1.114). Catalysed by alpha-mannosidase II: alpha-Man-IIa (128731642).
* (GlcNAc)4 (Man)3 (Asn)1 => Core fucose. GDP-L-fucose + G00015 <=> GDP + Core fucose (R05988, EC 2.4.1.68). Catalysed by glycoprotein 6-alpha-L-fucosyltransferase: FucT6 (128730490).
* (GlcNAc)4 (Man)3 (Xyl)1 (Asn)1 => (GlcNAc)4 (LFuc)1 (Man)3 (Xyl)1 (Asn)1. GDP-L-fucose + G00179 <=> GDP + G13056 (R09318, EC 2.4.1.214). Catalysed by glycoprotein 3-alpha-L-fucosyltransferase: FucTA (128730382).
* (GlcNAc)3 (Man)3 (Asn)1 => (GlcNAc)3 (LFuc)1 (Man)3 (Asn)1. GDP-L-fucose + G00014 <=> GDP + G10770 (R09319, EC 2.4.1.68). Catalysed by glycoprotein 6-alpha-L-fucosyltransferase: FucT6.
* (Gal)1 (GlcNAc)3 (LFuc)1 (Man)3 (Asn)1 => (Gal)1 (GlcNAc)2 (LFuc)1 (Man)3 (Asn)1. G13057 + H2O <=> N-Acetyl-D-glucosamine + G13058 (R09323, EC 3.2.1.52). Catalysed by hexosaminidase: 128731466.
* (GlcNAc)3 (LFuc)1 (Man)3 (Asn)1 => (GlcNAc)3 (LFuc)2 (Man)3. GDP-L-fucose + G10770 <=> GDP + G05477 (R11318, EC 2.4.1.214). Catalysed by glycoprotein 3-alpha-L-fucosyltransferase: FucTA.
* UDP-N-acetyl-D-glucosamine + N-Acetyl-D-glucosaminyldiphosphodolichol <=> UDP + N,N'-Chitobiosyldiphosphodolichol (R05970, EC 2.4.1.141). Catalysed by beta-1,4-N-acetylglucosaminyltransferase: Alg14 (128720930).
* GDP-D-mannose + N,N'-Chitobiosyldiphosphodolichol <=> GDP + G00003 (R05972, EC 2.4.1.142). Catalysed by beta-1,4-mannosyltransferase: Alg1 (128720319).
* GDP-D-mannose + G00003 <=> GDP + G00004 (R05973, EC 2.4.1.132). Catalysed by alpha-1,3/alpha-1,6-mannosyltransferase: Alg2 (128731389).
* UDP-N-acetyl-D-glucosamine + G00015 <=> UDP + G00020 (R05987, EC 2.4.1.145). Catalysed by alpha-1,3-mannosylglycoprotein beta-1,4-N-acetylglucosaminyltransferase A/B: Mgat4a (128725540).
* G00005 + GDP-D-mannose <=> G10526 + GDP (R06127, EC 2.4.1.131). Catalysed by alpha-1,2-mannosyltransferase: Alg11 (128721334).
* G10526 + GDP-D-mannose <=> G00006 + GDP (R06128, EC 2.4.1.131). Catalysed by alpha-1,2-mannosyltransferase: Alg11.
* GDP-D-mannose + G00004 <=> GDP + G00005 (R06238, EC 2.4.1.257). Catalysed by alpha-1,3/alpha-1,6-mannosyltransferase: Alg2.
* Dolichyl phosphate D-mannose + G00006 <=> Dolichyl phosphate + G10595 (R06258, EC 2.4.1.258). Catalysed by alpha-1,3-mannosyltransferase: Alg3 (128725372).

[Interactions and regulation (reference wiring, genes placed by orthology)]
* alpha-Man-Ib is linked to alpha-Man-Ia (relation type not given).
* alpha-Man-Ia is linked to 128725606 [MGAT1] (relation type not given).
* 128725606 [MGAT1] is linked to alpha-Man-IIa (relation type not given).

[Modules complete in this genome]
* N-glycosylation by oligosaccharyltransferase (M00072)
